AMP biosynthesis via salvage pathway in Spiroplasma floricola 23-6

Class: Purine metabolism. Proteins placed by automatic annotation (unreviewed entries).

Sub-pathway: AMP from ADP
Step 1 of 1: adenylate kinase (EC 2.7.4.3). Genes: adk (SFLOR_v1c10300, A0A2K8SF61)
  AMP + ATP = 2 ADP [RHEA:12973]

Sub-pathway: AMP from adenine
Step 1 of 1: adenine phosphoribosyltransferase (EC 2.4.2.7). Genes: apt (SFLOR_v1c04320, A0A2K8SDE3)
  AMP + diphosphate = 5-phospho-alpha-D-ribose 1-diphosphate + adenine [RHEA:16609]
